Clusters of the STRING functional association network
Organism: Chondrus crispus

Ceramide metabolic process: R7Q3B5_CHOCR, R7QFB8_CHOCR, R7QH13_CHOCR, R7QQ88_CHOCR, R7QR28_CHOCR
Chloride channel, core, and Iron ion homeostasis: R7Q2I0_CHOCR, R7Q426_CHOCR, R7QG34_CHOCR, R7QN57_CHOCR, R7QU10_CHOCR, S0F2Y5_CHOCR
Mixed, incl. Peptidyl-lysine modification to peptidyl-hypusine, and Nucleocytoplasmic carrier activity: R7Q3B8_CHOCR, R7Q4G0_CHOCR, R7Q4Z4_CHOCR, R7Q7P3_CHOCR, R7Q920_CHOCR, R7Q9Z2_CHOCR, R7QAH3_CHOCR, R7QC05_CHOCR, R7QE75_CHOCR, R7QEU2_CHOCR, R7QF11_CHOCR, R7QGB8_CHOCR, R7QHA4_CHOCR, R7QI88_CHOCR, R7QIG3_CHOCR, R7QK57_CHOCR, R7QKX7_CHOCR, R7QKZ1_CHOCR, R7QN11_CHOCR
Peptidyl-lysine modification to peptidyl-hypusine, and Exportin 4/7-like: R7Q3B8_CHOCR, R7Q4G0_CHOCR, R7Q920_CHOCR, R7Q9Z2_CHOCR, R7QGB8_CHOCR, R7QHA4_CHOCR, R7QI88_CHOCR, R7QN11_CHOCR
Mixed, incl. Josephin domain, and PDK/BCKDK protein kinase: R7Q7P3_CHOCR, R7QEU2_CHOCR, R7QF11_CHOCR, R7QIG3_CHOCR, R7QKX7_CHOCR
Synthesis of diphthamide-EEF2: R7Q506_CHOCR, R7QCT7_CHOCR, R7QHB6_CHOCR, R7QIG0_CHOCR, R7QRF0_CHOCR
Harbinger transposase-derived protein, and SecA motor DEAD: R7Q3X7_CHOCR, R7Q7P4_CHOCR, R7Q8T1_CHOCR, R7Q9A6_CHOCR, R7QB99_CHOCR, R7QCH5_CHOCR, R7QDX1_CHOCR, R7QFF9_CHOCR, R7QG13_CHOCR, R7QIM3_CHOCR, R7QKD8_CHOCR, R7QKE2_CHOCR, R7QLG7_CHOCR, R7QMM6_CHOCR, R7QSZ8_CHOCR, R7QVT8_CHOCR
Plant transposon protein, and DDE transposase sub-family: R7Q3X7_CHOCR, R7Q7P4_CHOCR, R7Q8T1_CHOCR, R7Q9A6_CHOCR, R7QB99_CHOCR, R7QCH5_CHOCR, R7QDX1_CHOCR, R7QG13_CHOCR, R7QKD8_CHOCR, R7QLG7_CHOCR, R7QMM6_CHOCR
Plant transposon protein, and DDE transposase sub-family: R7Q3X7_CHOCR, R7QB99_CHOCR, R7QCH5_CHOCR, R7QG13_CHOCR, R7QKD8_CHOCR, R7QMM6_CHOCR
Mixed, incl. Phosphate transport, and Magnesium ion homeostasis: R7Q6H3_CHOCR, R7Q756_CHOCR, R7Q7C2_CHOCR, R7Q8N2_CHOCR, R7Q988_CHOCR, R7QB39_CHOCR, R7QCA6_CHOCR, R7QD24_CHOCR, R7QDG5_CHOCR, R7QDU9_CHOCR, R7QFS9_CHOCR, R7QI27_CHOCR, R7QIQ8_CHOCR, R7QJ18_CHOCR, R7QJT4_CHOCR, R7QL33_CHOCR, R7QNS6_CHOCR, R7QS20_CHOCR, R7QT36_CHOCR, S0F3H5_CHOCR
Mixed, incl. Phosphate transport, and Magnesium ion homeostasis: R7Q6H3_CHOCR, R7Q7C2_CHOCR, R7Q988_CHOCR, R7QCA6_CHOCR, R7QDU9_CHOCR, R7QFS9_CHOCR, R7QI27_CHOCR, R7QJ18_CHOCR, R7QL33_CHOCR, R7QNS6_CHOCR, R7QS20_CHOCR
Phosphate transport, and Citrate transporter-like domain: R7QCA6_CHOCR, R7QFS9_CHOCR, R7QI27_CHOCR, R7QNS6_CHOCR, R7QS20_CHOCR
Peptidyl-threonine modification, and PPIC-type PPIASE domain: R7Q8N2_CHOCR, R7QD24_CHOCR, R7QIQ8_CHOCR, R7QT36_CHOCR, S0F3H5_CHOCR
Mixed, incl. CHY zinc finger, and Rescue of stalled ribosome: R7Q1S2_CHOCR, R7Q3Y9_CHOCR, R7Q4L7_CHOCR, R7Q559_CHOCR, R7Q5W7_CHOCR, R7Q671_CHOCR, R7Q774_CHOCR, R7Q8X7_CHOCR, R7QAC9_CHOCR, R7QBE9_CHOCR, R7QCM5_CHOCR, R7QDB3_CHOCR, R7QE64_CHOCR, R7QED5_CHOCR, R7QFM5_CHOCR, R7QGI8_CHOCR, R7QJ55_CHOCR, R7QJI1_CHOCR, R7QJV3_CHOCR, R7QJY7_CHOCR, R7QK30_CHOCR, R7QLY0_CHOCR, R7QLY2_CHOCR, R7QQP8_CHOCR, R7QRE5_CHOCR, R7QS88_CHOCR, R7QSP0_CHOCR, R7QV20_CHOCR, S0F396_CHOCR
Mixed, incl. CHY zinc finger, and Rescue of stalled ribosome: R7Q4L7_CHOCR, R7Q559_CHOCR, R7Q5W7_CHOCR, R7Q774_CHOCR, R7Q8X7_CHOCR, R7QBE9_CHOCR, R7QDB3_CHOCR, R7QE64_CHOCR, R7QFM5_CHOCR, R7QJ55_CHOCR, R7QJI1_CHOCR, R7QJV3_CHOCR, R7QK30_CHOCR, R7QLY0_CHOCR, R7QRE5_CHOCR, R7QSP0_CHOCR, R7QV20_CHOCR, S0F396_CHOCR
Mixed, incl. Zinc finger, CTCHY-type, and Rescue of stalled ribosome: R7Q4L7_CHOCR, R7Q559_CHOCR, R7Q5W7_CHOCR, R7Q774_CHOCR, R7QDB3_CHOCR, R7QJ55_CHOCR, R7QK30_CHOCR, R7QLY0_CHOCR, R7QRE5_CHOCR, R7QSP0_CHOCR, R7QV20_CHOCR, S0F396_CHOCR
RQC complex, and NFACT, RNA-binding domain: R7Q4L7_CHOCR, R7Q5W7_CHOCR, R7QK30_CHOCR, R7QV20_CHOCR, S0F396_CHOCR
CHY zinc finger, and OTU domain: R7Q8X7_CHOCR, R7QBE9_CHOCR, R7QE64_CHOCR, R7QFM5_CHOCR, R7QJI1_CHOCR, R7QJV3_CHOCR
Mixed, incl. Protein ufmylation, and Zinc finger, UBR-type: R7Q1S2_CHOCR, R7Q3Y9_CHOCR, R7Q671_CHOCR, R7QAC9_CHOCR, R7QCM5_CHOCR, R7QGI8_CHOCR, R7QJY7_CHOCR, R7QLY2_CHOCR, R7QQP8_CHOCR, R7QS88_CHOCR
Zinc finger, UBR-type, and carboxyl-O-methyltransferase activity: R7QAC9_CHOCR, R7QCM5_CHOCR, R7QGI8_CHOCR, R7QQP8_CHOCR, R7QS88_CHOCR
Protein ufmylation, and Peptidase family C78: R7Q1S2_CHOCR, R7Q3Y9_CHOCR, R7Q671_CHOCR, R7QJY7_CHOCR, R7QLY2_CHOCR
Ion transport by P-type ATPases, and Transition metal ion transmembrane transporter activity: R7Q3D1_CHOCR, R7Q5E5_CHOCR, R7Q7F0_CHOCR, R7Q7P6_CHOCR, R7Q846_CHOCR, R7Q8E9_CHOCR, R7Q8L6_CHOCR, R7Q9M6_CHOCR, R7Q9R7_CHOCR, R7QA09_CHOCR, R7QAN1_CHOCR, R7QAQ8_CHOCR, R7QAZ8_CHOCR, R7QBB5_CHOCR, R7QBM1_CHOCR, R7QBS5_CHOCR, R7QCD9_CHOCR, R7QCS8_CHOCR, R7QCV7_CHOCR, R7QDI7_CHOCR, R7QDN0_CHOCR, R7QDN4_CHOCR, R7QE37_CHOCR, R7QED9_CHOCR, R7QEE4_CHOCR, R7QF87_CHOCR, R7QFL0_CHOCR, R7QG46_CHOCR, R7QGA3_CHOCR, R7QGY6_CHOCR, R7QHV9_CHOCR, R7QIQ7_CHOCR, R7QIT7_CHOCR, R7QIW6_CHOCR, R7QJ90_CHOCR, R7QJN0_CHOCR, R7QJW6_CHOCR, R7QKG3_CHOCR, R7QKJ9_CHOCR, R7QKZ9_CHOCR, R7QL19_CHOCR, R7QLR0_CHOCR, R7QLU5_CHOCR, R7QMN4_CHOCR, R7QP68_CHOCR, R7QP98_CHOCR, R7QPG0_CHOCR, R7QQ37_CHOCR, R7QQ60_CHOCR, R7QRY1_CHOCR, R7QS13_CHOCR, R7QS40_CHOCR, R7QS62_CHOCR, R7QSX2_CHOCR, R7QTK0_CHOCR, R7QTX0_CHOCR, R7QVN8_CHOCR, S0F3W8_CHOCR
Ion transport by P-type ATPases, and Solute:proton antiporter activity: R7Q3D1_CHOCR, R7Q5E5_CHOCR, R7Q7F0_CHOCR, R7Q7P6_CHOCR, R7Q846_CHOCR, R7Q8E9_CHOCR, R7Q8L6_CHOCR, R7QA09_CHOCR, R7QAN1_CHOCR, R7QAZ8_CHOCR, R7QBB5_CHOCR, R7QBM1_CHOCR, R7QCD9_CHOCR, R7QED9_CHOCR, R7QEE4_CHOCR, R7QFL0_CHOCR, R7QG46_CHOCR, R7QGA3_CHOCR, R7QHV9_CHOCR, R7QIT7_CHOCR, R7QIW6_CHOCR, R7QJ90_CHOCR, R7QJN0_CHOCR, R7QKJ9_CHOCR, R7QLR0_CHOCR, R7QLU5_CHOCR, R7QMN4_CHOCR, R7QP68_CHOCR, R7QP98_CHOCR, R7QPG0_CHOCR, R7QQ37_CHOCR, R7QQ60_CHOCR, R7QRY1_CHOCR, R7QS13_CHOCR, R7QS40_CHOCR, R7QS62_CHOCR, R7QSX2_CHOCR, R7QTX0_CHOCR, R7QVN8_CHOCR, S0F3W8_CHOCR
Phospholipid translocation, and P-type ion transporter activity: R7Q3D1_CHOCR, R7Q5E5_CHOCR, R7Q7P6_CHOCR, R7Q846_CHOCR, R7QAN1_CHOCR, R7QAZ8_CHOCR, R7QBB5_CHOCR, R7QBM1_CHOCR, R7QCD9_CHOCR, R7QEE4_CHOCR, R7QFL0_CHOCR, R7QG46_CHOCR, R7QGA3_CHOCR, R7QIT7_CHOCR, R7QIW6_CHOCR, R7QJN0_CHOCR, R7QKJ9_CHOCR, R7QLR0_CHOCR, R7QP68_CHOCR, R7QP98_CHOCR, R7QPG0_CHOCR, R7QQ37_CHOCR, R7QS40_CHOCR, R7QS62_CHOCR, R7QTX0_CHOCR
Phospholipid translocation, and Cation transporter/ATPase, N-terminus: R7Q7P6_CHOCR, R7Q846_CHOCR, R7QAN1_CHOCR, R7QAZ8_CHOCR, R7QBB5_CHOCR, R7QCD9_CHOCR, R7QEE4_CHOCR, R7QFL0_CHOCR, R7QG46_CHOCR, R7QIT7_CHOCR, R7QIW6_CHOCR, R7QLR0_CHOCR, R7QP68_CHOCR, R7QP98_CHOCR, R7QPG0_CHOCR, R7QQ37_CHOCR, R7QS40_CHOCR, R7QS62_CHOCR, R7QTX0_CHOCR
Phospholipid translocation: R7QCD9_CHOCR, R7QEE4_CHOCR, R7QLR0_CHOCR, R7QP68_CHOCR, R7QPG0_CHOCR, R7QS40_CHOCR
Cation transport ATPase (P-type), and SPX domain: R7Q846_CHOCR, R7QAZ8_CHOCR, R7QFL0_CHOCR, R7QIW6_CHOCR, R7QQ37_CHOCR, R7QTX0_CHOCR
Calcium ion transmembrane transport, and Cation/H+ exchanger: R7Q7F0_CHOCR, R7Q8E9_CHOCR, R7Q8L6_CHOCR, R7QA09_CHOCR, R7QED9_CHOCR, R7QHV9_CHOCR, R7QJ90_CHOCR, R7QLU5_CHOCR, R7QMN4_CHOCR, R7QQ60_CHOCR, R7QRY1_CHOCR, R7QS13_CHOCR, R7QSX2_CHOCR, R7QVN8_CHOCR, S0F3W8_CHOCR
Calcium transport, and Manganese ion transport: R7Q8L6_CHOCR, R7QED9_CHOCR, R7QJ90_CHOCR, R7QLU5_CHOCR, R7QVN8_CHOCR
Cation/H+ exchanger, and Cupin-like domain: R7Q8E9_CHOCR, R7QA09_CHOCR, R7QHV9_CHOCR, R7QMN4_CHOCR, R7QS13_CHOCR, S0F3W8_CHOCR
Transition metal ion transmembrane transporter activity, and Cation efflux protein, cytoplasmic domain superfamily: R7Q9M6_CHOCR, R7Q9R7_CHOCR, R7QAQ8_CHOCR, R7QBS5_CHOCR, R7QCS8_CHOCR, R7QCV7_CHOCR, R7QDI7_CHOCR, R7QDN0_CHOCR, R7QDN4_CHOCR, R7QE37_CHOCR, R7QF87_CHOCR, R7QGY6_CHOCR, R7QIQ7_CHOCR, R7QJW6_CHOCR, R7QKG3_CHOCR, R7QKZ9_CHOCR, R7QL19_CHOCR, R7QTK0_CHOCR
Copper ion binding: R7Q9M6_CHOCR, R7Q9R7_CHOCR, R7QAQ8_CHOCR, R7QBS5_CHOCR, R7QDI7_CHOCR, R7QF87_CHOCR, R7QGY6_CHOCR, R7QIQ7_CHOCR, R7QKG3_CHOCR, R7QL19_CHOCR
P-type ATPase, subfamily IB, and Copper ion binding: R7Q9M6_CHOCR, R7QBS5_CHOCR, R7QDI7_CHOCR, R7QF87_CHOCR, R7QIQ7_CHOCR
Zinc ion transport: R7QCS8_CHOCR, R7QCV7_CHOCR, R7QE37_CHOCR, R7QJW6_CHOCR, R7QTK0_CHOCR
Mixed, incl. Miscellaneous transport and binding events, and P-type ATPase, N-terminal: R7Q5T3_CHOCR, R7Q823_CHOCR, R7QMW2_CHOCR, R7QQH4_CHOCR, R7QRV6_CHOCR, R7QST8_CHOCR
Mixed, incl. Protein insertion into ER membrane, and Sucrose transport: R7Q1Z4_CHOCR, R7Q2R0_CHOCR, R7Q5R0_CHOCR, R7Q5T5_CHOCR, R7Q6D4_CHOCR, R7Q7P7_CHOCR, R7Q947_CHOCR, R7QB46_CHOCR, R7QD15_CHOCR, R7QDA6_CHOCR, R7QEG4_CHOCR, R7QK77_CHOCR, R7QKD1_CHOCR, R7QKN9_CHOCR, R7QLH0_CHOCR, R7QN79_CHOCR, S0F2T1_CHOCR
Protein insertion into ER membrane, and Sodium ion transport: R7Q1Z4_CHOCR, R7Q2R0_CHOCR, R7Q5T5_CHOCR, R7Q947_CHOCR, R7QDA6_CHOCR, R7QEG4_CHOCR, R7QK77_CHOCR, R7QKD1_CHOCR, R7QKN9_CHOCR, R7QLH0_CHOCR, R7QN79_CHOCR
Anion-transporting ATPase, and Digestion: R7Q947_CHOCR, R7QEG4_CHOCR, R7QK77_CHOCR, R7QKD1_CHOCR, R7QKN9_CHOCR, R7QLH0_CHOCR
Sucrose transport, and Molybdate ion transport: R7Q6D4_CHOCR, R7Q7P7_CHOCR, R7QB46_CHOCR, R7QD15_CHOCR, S0F2T1_CHOCR
Protein retention in Golgi apparatus, and DNA2/NAM7 helicase-like, C-terminal: R7Q3C1_CHOCR, R7Q7W8_CHOCR, R7Q813_CHOCR, R7QD91_CHOCR, R7QDA8_CHOCR, R7QQH7_CHOCR, R7QQM3_CHOCR, R7QQZ7_CHOCR, R7QRK6_CHOCR, R7QT58_CHOCR, R7QTS1_CHOCR
